Transport in Streptomyces qinglanensis CGMCC 4 6825
Subsystem of EMBL GEMs Streptomyces qinglanensis CGMCC 4 6825, a genome-scale metabolic model of Streptomyces qinglanensis CGMCC 4 6825. It holds 85 reactions and 82 genes.
The model file names no subsystems; reactions are grouped by the subsystem or pathway that their identifiers have in BiGG, VMH, KEGG or MetaCyc, so a group may be only a fragment of its pathway.

1. 2  hydroxymethyl phenol transport inout via proton symport (2HXMPt6)
   H+ [extracellular space] + 2 Hydroxymethyl phenol [extracellular space] <-> H+ [cytosol] + 2 Hydroxymethyl phenol [cytosol]

2. 2 Phosphoglycolate transport inout via proton symport (2PGLYCt6)
   H+ [extracellular space] + 2-Phosphoglycolate [extracellular space] <-> 2-Phosphoglycolate [cytosol] + H+ [cytosol]

3. L arabinitol transport via passive diffusion (ABTt_1)
   L Arabinitol [extracellular space] <-> L Arabinitol [cytosol]

4. Acetoin transport via ABC system (ACTNabc)
   ATP [cytosol] + H2O [cytosol] + R Acetoin [extracellular space] -> ADP [cytosol] + H+ [cytosol] + Phosphate [cytosol] + R Acetoin [cytosol]

5. ACYSBMNt
   Acetyl-cystine-bimane [cytosol] <-> Acetyl-cystine-bimane [extracellular space]

6. Adenosine transport in via proton symport (ADNt2)
   Adenosine [extracellular space] + H+ [extracellular space] -> Adenosine [cytosol] + H+ [cytosol]
   Genes: WP_074999523.1

7. L-arabinose transport via ABC system (ARBabc), EC 3.6.3.17
   ATP [cytosol] + H2O [cytosol] + L-Arabinose [extracellular space] -> ADP [cytosol] + L-Arabinose [cytosol] + H+ [cytosol] + Phosphate [cytosol]
   Genes: WP_075001821.1

8. Arbutin transport via PEPPyr PTS (ARBTpts)
   Phosphoenolpyruvate [cytosol] + Arbutin [extracellular space] -> Arbutin 6-phosphate [cytosol] + Pyruvate [cytosol]

9. Beta Alanine transport in via proton symport (BALAt2r)
   Beta-Alanine [extracellular space] + H+ [extracellular space] -> Beta-Alanine [cytosol] + H+ [cytosol]
   Genes: WP_075001353.1

10. BMNt
   Bimane [cytosol] <-> Bimane [extracellular space]

11. Cadmium transport out via ABC system (CD2abc1), EC 3.6.3.46
   ATP [cytosol] + Cadmium [cytosol] + H2O [cytosol] -> ADP [cytosol] + H+ [cytosol] + Phosphate [cytosol] + Cadmium [extracellular space]
   Genes: WP_074999379.1

12. Choline transport via ABC system (CHLabc)
   ATP [cytosol] + H2O [cytosol] + Choline [extracellular space] -> ADP [cytosol] + Choline [cytosol] + H+ [cytosol] + Phosphate [cytosol]
   Genes: WP_075002847.1 and WP_075002848.1 and WP_075002849.1 and WP_075002850.1

13. Citrate transport in via Ni complex (CITt12)
   Citrate [extracellular space] + H+ [extracellular space] + Nickel [extracellular space] -> Citrate [cytosol] + H+ [cytosol] + Nickel [cytosol]

14. Cobalt (Co+2) transport via diffusion (extracellular to cytoplasm) (COBALTt5)
   Co2+ [cytosol] <-> Co2+ [extracellular space]
   Genes: WP_075001690.1

15. L-carnitine transport via ABC system (CRNabc)
   ATP [cytosol] + H2O [cytosol] + L-Carnitine [extracellular space] -> ADP [cytosol] + L-Carnitine [cytosol] + H+ [cytosol] + Phosphate [cytosol]
   Genes: WP_075002847.1 and WP_075002848.1 and WP_075002849.1 and WP_075002850.1

16. Cytosine transport in via proton symport (CSNt2)
   Cytosine [extracellular space] + H+ [extracellular space] -> Cytosine [cytosol] + H+ [cytosol]
   Genes: WP_074999523.1

17. Cytidine transport in via proton symport (CYTDt2)
   Cytidine [extracellular space] + H+ [extracellular space] -> Cytidine [cytosol] + H+ [cytosol]

18. Diacetyl transport out via proton antiport (DACTt3)
   H+ [extracellular space] + Diacetyl [cytosol] -> H+ [cytosol] + Diacetyl [extracellular space]

19. D-alanine transport via proton symport (DALAt2r)
   D-Alanine [extracellular space] + H+ [extracellular space] <-> D-Alanine [cytosol] + H+ [cytosol]
   Genes: WP_074999571.1

20. Dihydroxyacetone transport via facilitated diffusion (DHAt)
   Dihydroxyacetone [extracellular space] <-> Dihydroxyacetone [cytosol]

21. Ethanolamine transport inout via proton symport (ETHAt6)
   Ethanolamine [extracellular space] + H+ [extracellular space] -> Ethanolamine [cytosol] + H+ [cytosol]
   Genes: WP_075000421.1

22. Iron (II) transport via ABC system (FE2abc)
   ATP [cytosol] + H2O [cytosol] + Fe2+ [extracellular space] -> ADP [cytosol] + Fe2+ [cytosol] + H+ [cytosol] + Phosphate [cytosol]
   Genes: WP_074998462.1

23. Iron (III) transport via ABC system (FE3abc), EC 3.6.3.30
   ATP [cytosol] + H2O [cytosol] + Fe3+ [extracellular space] -> ADP [cytosol] + Fe3+ [cytosol] + H+ [cytosol] + Phosphate [cytosol]
   Genes: WP_074998462.1

24. Ferric iron uptake, plasma membrane (FE3t)
   Fe3+ [extracellular space] -> Fe3+ [cytosol]
   Genes: WP_074998442.1

25. D-fructose transport via PEP:Pyr PTS (FRUpts)
   Phosphoenolpyruvate [cytosol] + D-Fructose [extracellular space] -> D-Fructose 1-phosphate [cytosol] + Pyruvate [cytosol]
   Genes: WP_075002390.1 or (WP_075002390.1 and WP_075003010.1)

26. D-fructose transport in via proton symport (periplasm) (FRUt3)
   D-Fructose [periplasm] + H+ [periplasm] -> D-Fructose [cytosol] + H+ [cytosol]
   Genes: WP_075002495.1

27. Fumarate reversible transport via symport (FUMt2r)
   Fumarate [extracellular space] + H+ [extracellular space] <-> Fumarate [cytosol] + H+ [cytosol]
   Genes: WP_075002020.1

28. D-glucose transport via ABC system (GLCabc), EC 3.6.3.17
   ATP [cytosol] + H2O [cytosol] + D-Glucose [extracellular space] -> ADP [cytosol] + D-Glucose [cytosol] + H+ [cytosol] + Phosphate [cytosol]
   Genes: WP_075000274.1 and WP_075000539.1 and WP_075000677.1

29. D gluconate transport via proton symport (GLCNt2ir)
   H+ [extracellular space] + D Gluconate [extracellular space] -> H+ [cytosol] + D Gluconate [cytosol]
   Genes: WP_075001791.1

30. D-gluconate transport via proton symport, reversible (GLCNt2r)
   D-Gluconate [extracellular space] + H+ [extracellular space] <-> D-Gluconate [cytosol] + H+ [cytosol]
   Genes: WP_075001791.1

31. D-glucose transport via PEP:Pyr PTS (GLCpts)
   Phosphoenolpyruvate [cytosol] + D-Glucose [extracellular space] -> D-Glucose 6-phosphate [cytosol] + Pyruvate [cytosol]
   Genes: WP_075001516.1 and WP_075003011.1

32. L-glutamine transport via ABC system (GLNabc), EC 3.6.3.21
   ATP [cytosol] + H2O [cytosol] + L-Glutamine [extracellular space] -> ADP [cytosol] + L-Glutamine [cytosol] + H+ [cytosol] + Phosphate [cytosol]
   Genes: (WP_075001323.1 and WP_075001494.1 and WP_079171948.1) or (WP_019359926.1 and WP_075003392.1 and WP_075003393.1 and WP_075003427.1)

33. L-glutamate transport via ABC system (GLUabc), EC 3.6.3.21
   ATP [cytosol] + H2O [cytosol] + L-Glutamate [extracellular space] -> ADP [cytosol] + L-Glutamate [cytosol] + H+ [cytosol] + Phosphate [cytosol]
   Genes: WP_075001322.1 and WP_075001818.1

34. L glutamate transport via proton symport  reversible (GLUt2r)
   L-Glutamate [extracellular space] + H+ [extracellular space] <-> L-Glutamate [cytosol] + H+ [cytosol]
   Genes: WP_075003513.1

35. Glucan transport via ATP transporter (GLUCAN2abc)
   ATP [cytosol] + H2O [cytosol] + Beta-1,3/1,4-glucan (Barley, n=6, Glc beta1->3,4 Glc) [extracellular space] -> ADP [cytosol] + H+ [cytosol] + Phosphate [cytosol] + Beta-1,3/1,4-glucan (Barley, n=6, Glc beta1->3,4 Glc) [cytosol]

36. Glucan transport via ATP transporter (GLUCANabc)
   ATP [cytosol] + H2O [cytosol] + Beta-1,3/1,4-glucan (Barley, n=4, Glc beta1->3,4 Glc) [extracellular space] -> ADP [cytosol] + H+ [cytosol] + Phosphate [cytosol] + Beta-1,3/1,4-glucan (Barley, n=4, Glc beta1->3,4 Glc) [cytosol]

37. Na+/glutamate symport (GLUt4)
   L-Glutamate [extracellular space] + Sodium [extracellular space] -> L-Glutamate [cytosol] + Sodium [cytosol]
   Genes: WP_075003513.1

38. Glycine betaine transport via ABC system (GLYBabc)
   ATP [cytosol] + H2O [cytosol] + Glycine betaine [extracellular space] -> ADP [cytosol] + Glycine betaine [cytosol] + H+ [cytosol] + Phosphate [cytosol]
   Genes: WP_075002847.1 and WP_075002848.1 and WP_075002849.1 and WP_075002850.1

39. Glycine betaine transport via proton symport, reversible (GLYBt2r)
   Glycine betaine [extracellular space] + H+ [extracellular space] <-> Glycine betaine [cytosol] + H+ [cytosol]
   Genes: WP_075001306.1 or WP_075001390.1 or WP_075003529.1

40. Glycerol transport via uniport (facilitated diffusion) (GLYCt1)
   Glycerol [extracellular space] -> Glycerol [cytosol]
   Genes: WP_075000449.1

41. Hexanesulfonate transport via ABC system (HEXSabc)
   ATP [cytosol] + H2O [cytosol] + Hexanesulfonate [extracellular space] -> ADP [cytosol] + H+ [cytosol] + Phosphate [cytosol] + Hexanesulfonate [cytosol]

42. L histidine reversible transport via proton symport (HISt2r)
   H+ [extracellular space] + L-Histidine [extracellular space] <-> H+ [cytosol] + L-Histidine [cytosol]
   Genes: WP_079171869.1

43. Hydroquinone transport inout via proton symport (HQNt6)
   H+ [extracellular space] + Hydroquinone [extracellular space] <-> H+ [cytosol] + Hydroquinone [cytosol]

44. Inosine transport in via proton symport (INSt2)
   H+ [extracellular space] + Inosine [extracellular space] -> H+ [cytosol] + Inosine [cytosol]
   Genes: WP_074999523.1

45. Inositol transport in via proton symport (INSTt2)
   H+ [extracellular space] + Myo-Inositol [extracellular space] <-> H+ [cytosol] + Myo-Inositol [cytosol]
   Genes: WP_075001257.1

46. Lactose transport via ABC system (import) (LCTSabc)
   ATP [cytosol] + H2O [cytosol] + Lactose [extracellular space] -> ADP [cytosol] + H+ [cytosol] + Lactose [cytosol] + Phosphate [cytosol]
   Genes: WP_075000768.1 and WP_075000933.1 and WP_075003121.1

47. L LACt3 (L_LACt3)
   L-Lactate [cytosol] + H+ [extracellular space] -> H+ [cytosol] + L-Lactate [extracellular space]
   Genes: WP_074998444.1

48. L lysine transport out via proton antiport reversible (LYSt3r)
   L-Lysine [cytosol] + H+ [extracellular space] -> H+ [cytosol] + L-Lysine [extracellular space]
   Genes: WP_074999682.1

49. L malate reversible transport via proton symport (MALt2r)
   H+ [extracellular space] + L-Malate [extracellular space] <-> H+ [cytosol] + L-Malate [cytosol]
   Genes: WP_075002020.1

50. Maltose transport via ABC system (MALTabc), EC 3.6.3.19
   ATP [cytosol] + H2O [cytosol] + Maltose [extracellular space] -> ADP [cytosol] + H+ [cytosol] + Maltose [cytosol] + Phosphate [cytosol]
   Genes: WP_075000274.1 and WP_075000539.1 and WP_075000677.1

51. MALTHPabc
   ATP [cytosol] + H2O [cytosol] + Maltoheptaose [extracellular space] -> ADP [cytosol] + H+ [cytosol] + Maltoheptaose [cytosol] + Phosphate [cytosol]
   Genes: WP_075000274.1 and WP_075000539.1 and WP_075000677.1

52. D-mannose transport via PEP:Pyr PTS (MANpts)
   Phosphoenolpyruvate [cytosol] + D-Mannose [extracellular space] -> D-Mannose 6-phosphate [cytosol] + Pyruvate [cytosol]
   Genes: WP_075002243.1

53. L-methionine transport via ABC system (METabc)
   ATP [cytosol] + H2O [cytosol] + L-Methionine [extracellular space] -> ADP [cytosol] + H+ [cytosol] + L-Methionine [cytosol] + Phosphate [cytosol]
   Genes: WP_075000362.1 and WP_075000363.1

54. Magnesium transport in/out via permease (no H+) (MGt5)
   Magnesium [extracellular space] -> Magnesium [cytosol]
   Genes: WP_075001690.1 or WP_075001692.1

55. Manganese transport via ABC system (MNabc), EC 3.6.3.35
   ATP [cytosol] + H2O [cytosol] + Mn2+ [extracellular space] -> ADP [cytosol] + H+ [cytosol] + Mn2+ [cytosol] + Phosphate [cytosol]
   Genes: WP_074998640.1 and WP_074998641.1

56. Manganese transport in via proton symport (MNt2)
   H+ [extracellular space] + Mn2+ [extracellular space] -> H+ [cytosol] + Mn2+ [cytosol]
   Genes: WP_075001849.1

57. Sodium proton antiporter (H:NA is 2) (NAt3_2)
   Sodium [cytosol] + 2 H+ [extracellular space] -> 2 H+ [cytosol] + Sodium [extracellular space]
   Genes: WP_075002879.1

58. O-antigen unit (O5) translocase (OAO5t3pp)
   H+ [periplasm] + Undecaprenyl diphosphate galactose-rhamnose-mannose-abequose-acetyl [cytosol] -> H+ [cytosol] + Undecaprenyl diphosphate galactose-rhamnose-mannose-abequose-acetyl [periplasm]

59. O-antigen unit (O5) translocase (OAO5t3ex)
   Undecaprenyl diphosphate galactose-rhamnose-mannose-abequose-acetyl [periplasm] -> Undecaprenyl diphosphate galactose-rhamnose-mannose-abequose-acetyl [extracellular space]

60. Pdima translocase (PDIMAT)
   Phthiocerol dimycocerosate A (Mtb) [cytosol] -> Phthiocerol dimycocerosate A (Mtb) [extracellular space]

61. Phosphate transport via ABC system (PIabc), EC 3.6.3.27
   ATP [cytosol] + H2O [cytosol] + Phosphate [extracellular space] -> ADP [cytosol] + H+ [cytosol] + 2 Phosphate [cytosol]
   Genes: WP_075003186.1

62. L-proline transport via ABC system (PROabc)
   ATP [cytosol] + H2O [cytosol] + L-Proline [extracellular space] -> ADP [cytosol] + H+ [cytosol] + Phosphate [cytosol] + L-Proline [cytosol]
   Genes: WP_075002847.1 and WP_075002848.1 and WP_075002849.1 and WP_075002850.1

63. Putrescine transport via ABC system (PTRCabc), EC 3.6.3.31
   ATP [cytosol] + H2O [cytosol] + Putrescine [extracellular space] -> ADP [cytosol] + H+ [cytosol] + Phosphate [cytosol] + Putrescine [cytosol]
   Genes: (WP_075000133.1 and WP_075002531.1 and WP_079171828.1 and WP_079171829.1) or (WP_075002531.1 and WP_075002591.1 and WP_075003586.1 and WP_079171829.1)

64. Agmatine/putrescine antiporter (periplasm) (AGMPTRCtpp)
   Putrescine [cytosol] + Agmatine [periplasm] <-> Agmatine [cytosol] + Putrescine [periplasm]

65. Sulfate transport in via proton symport (SO4t2)
   H+ [extracellular space] + Sulfate [extracellular space] -> H+ [cytosol] + Sulfate [cytosol]
   Genes: WP_074999577.1

66. Spermidine transport via ABC system (SPMDabc), EC 3.6.3.31
   ATP [cytosol] + H2O [cytosol] + Spermidine [extracellular space] -> ADP [cytosol] + H+ [cytosol] + Phosphate [cytosol] + Spermidine [cytosol]
   Genes: WP_075002531.1 and WP_075002591.1 and WP_075003586.1 and WP_079171829.1

67. Sulfur diffusion (St)
   Sulfur [extracellular space] <-> Sulfur [cytosol]
   Genes: none (spontaneous)

68. L threonine reversible transport via proton symport (THRt2r)
   H+ [extracellular space] + L-Threonine [extracellular space] <-> H+ [cytosol] + L-Threonine [cytosol]
   Genes: WP_075002836.1

69. Trehalose  transport via ABC system (TREabc)
   ATP [cytosol] + H2O [cytosol] + Trehalose [extracellular space] -> ADP [cytosol] + H+ [cytosol] + Phosphate [cytosol] + Trehalose [cytosol]
   Genes: WP_075000274.1 and WP_075000539.1 and WP_075000677.1

70. Uracil transport in via proton symport (URAt2)
   H+ [extracellular space] + Uracil [extracellular space] -> H+ [cytosol] + Uracil [cytosol]
   Genes: WP_075002942.1

71. Urate permease (URATEt_1)
   H+ [extracellular space] + Urate [extracellular space] <-> H+ [cytosol] + Urate [cytosol]
   Genes: WP_075000013.1

72. Xanthine transport in via proton symport (XANt2)
   H+ [extracellular space] + Xanthine [extracellular space] -> H+ [cytosol] + Xanthine [cytosol]
   Genes: WP_075000013.1

73. D-xylose transport via ABC system (XYLabc)
   ATP [cytosol] + H2O [cytosol] + D-Xylose [extracellular space] -> ADP [cytosol] + H+ [cytosol] + Phosphate [cytosol] + D-Xylose [cytosol]
   Genes: (WP_075000095.1 and WP_075000288.1 and WP_075001449.1) or (WP_075000274.1 and WP_075000539.1 and WP_075000677.1) or (WP_075000527.1 and WP_075000649.1 and WP_079171886.1)

74. D-xylose transport in via proton symport (XYLt2)
   H+ [extracellular space] + D-Xylose [extracellular space] -> H+ [cytosol] + D-Xylose [cytosol]
   Genes: WP_075000404.1

75. Calcium efflux  via ABC system (CA2abc1), EC 3.6.3, 3.6.3.8
   ATP [cytosol] + Calcium [cytosol] + H2O [cytosol] -> ADP [cytosol] + H+ [cytosol] + Phosphate [cytosol] + Calcium [extracellular space]
   Genes: WP_075001275.1

76. Citrate transport in via Ca complex (CITt14)
   Calcium [extracellular space] + Citrate [extracellular space] + H+ [extracellular space] -> Calcium [cytosol] + Citrate [cytosol] + H+ [cytosol]
   Genes: WP_075002819.1

77. Cadminum transport out via antiport (CD2t4)
   Cadmium [cytosol] + H+ [extracellular space] + Potassium [extracellular space] -> H+ [cytosol] + Potassium [cytosol] + Cadmium [extracellular space]
   Genes: WP_075000779.1

78. NAKtr
   Potassium [cytosol] + Sodium [extracellular space] -> Sodium [cytosol] + Potassium [extracellular space]
   Genes: WP_075002936.1

79. Potassium transport via uniport (facilitated diffusion) (Kt1)
   Potassium [extracellular space] -> Potassium [cytosol]
   Genes: WP_075001878.1

80. Zinc transport out via antiport (ZN2t4)
   Zinc [cytosol] + H+ [extracellular space] + Potassium [extracellular space] -> H+ [cytosol] + Potassium [cytosol] + Zinc [extracellular space]
   Genes: WP_075000779.1

81. Zinc transport via ABC system (ZNabc), EC 3.6.3.5
   ATP [cytosol] + H2O [cytosol] + Zinc [extracellular space] -> ADP [cytosol] + H+ [cytosol] + Phosphate [cytosol] + Zinc [cytosol]
   Genes: (WP_074998640.1 and WP_074998641.1) or (WP_074998639.1 and WP_074998641.1 and WP_075001380.1)

82. Copper transport via ABC system (Cuabc), EC 3.6.3.4
   ATP [cytosol] + H2O [cytosol] + Cu2+ [extracellular space] -> ADP [cytosol] + Cu2+ [cytosol] + H+ [cytosol] + Phosphate [cytosol]
   Genes: WP_075000656.1

83. Copper export via ATPase (Cut1), EC 3.6.3.4
   ATP [cytosol] + Cu2+ [cytosol] + H2O [cytosol] -> ADP [cytosol] + H+ [cytosol] + Phosphate [cytosol] + Cu2+ [extracellular space]
   Genes: WP_074999137.1 or WP_074999379.1 or WP_075000656.1

84. D-ribose transport via ABC system (RIBabc), EC 3.6.3.17
   ATP [cytosol] + H2O [cytosol] + D-Ribose [extracellular space] -> ADP [cytosol] + H+ [cytosol] + Phosphate [cytosol] + D-Ribose [cytosol]
   Genes: (WP_075000274.1 and WP_075000539.1 and WP_075000677.1) or (WP_075001449.1 and WP_075001450.1 and WP_075001452.1 and WP_075001579.1)

85. D ribose transport out via ABC system (RIBabc1)
   ATP [cytosol] + H2O [cytosol] + D-Ribose [cytosol] -> ADP [cytosol] + H+ [cytosol] + Phosphate [cytosol] + D-Ribose [extracellular space]
   Genes: WP_075001449.1 and WP_075001450.1 and WP_075001452.1 and WP_075001579.1

Genes: WP_074999523.1, WP_075001821.1, WP_075001353.1, WP_075001275.1, WP_074999379.1, WP_075000779.1, WP_075002847.1, WP_075002848.1, WP_075002849.1, WP_075002850.1, WP_075002819.1, WP_075001690.1, WP_075000656.1, WP_074999137.1, WP_074999571.1, WP_075000421.1, WP_074998462.1, WP_074998442.1, WP_075002390.1, WP_075003010.1, WP_075002495.1, WP_075002020.1, WP_075000274.1, WP_075000539.1, WP_075000677.1, WP_075001791.1, WP_075001516.1, WP_075003011.1, WP_075001323.1, WP_075001494.1, WP_079171948.1, WP_019359926.1, WP_075003392.1, WP_075003393.1, WP_075003427.1, WP_075001322.1, WP_075001818.1, WP_075003513.1, WP_075001306.1, WP_075001390.1, WP_075003529.1, WP_075000449.1, WP_079171869.1, WP_075001257.1, WP_075001878.1, WP_075000768.1, WP_075000933.1, WP_075003121.1, WP_074998444.1, WP_074999682.1, WP_075002243.1, WP_075000362.1, WP_075000363.1, WP_075001692.1, WP_074998640.1, WP_074998641.1, WP_075001849.1, WP_075002936.1, WP_075002879.1, WP_075003186.1, WP_075000133.1, WP_075002531.1, WP_079171828.1, WP_079171829.1, WP_075002591.1, WP_075003586.1, WP_075001449.1, WP_075001450.1, WP_075001452.1, WP_075001579.1, WP_074999577.1, WP_075002836.1, WP_075002942.1, WP_075000013.1, WP_075000095.1, WP_075000288.1, WP_075000527.1, WP_075000649.1, WP_079171886.1, WP_075000404.1, WP_074998639.1, WP_075001380.1